# Mycolic acid biosynthesis - Lentibacillus sp. CBA3610
KEGG pathway lex00074
Organism: Lentibacillus sp. CBA3610 (Prokaryotes > Bacteria > Bacilli > Lentibacillus)
Derived from the reference map by orthology, which does not show that the pathway is active here.
Only part of this genome's gene assignments is listed here.
Class: Metabolism > Lipid metabolism

Mycolic acids are alpha-alkyl, beta-hydroxy long-chain fatty acids, which are essential components of the cell walls of mycobacteria and related bacteria such as Nocardia and Rhodococcus. The structures of mycolic acids are composed of a meromycolic chain and an alpha-branch. Functional groups and carbon chain lengths vary depending on the genus, species and strain levels of bacteria. Corynebacteria also synthesize mycolic acids, called corynomycolic acids, which are shorter and less modified than mycobacterial mycolic acids. In mycobacteria, the biosynthetic pathway starts with de novo synthesis and elongation of fatty acids by FAS I and FAS II, respectively. FAS II products undergo further elongation, desaturation and modification to produce meromycolic acids, while carboxylation of very-long-chain acyl-CoA further elongated by FAS I yields carboxyacyl-CoA (alpha-branch). Mycolic beta-ketoester formed by condensation of the activated meromycolic chain and the carboxylated acyl chain, upon reduction, leads to the mature mycolate, TMM (trehalose monomycolate). Mycolyltransferase (Ag85) then catalyzes the transfer of a mycolate from TMM to the cell wall arabinogalactan and to other TMMs to form mAGP and TDM (trehalose dimycolate), respectively.

## Reactions
  Malonyl-CoA + Acyl-carrier protein => Malonyl-[acyl-carrier protein]. Malonyl-CoA + Acyl-carrier protein <=> CoA + Malonyl-[acyl-carrier protein] (R01626, EC 2.3.1.39). Catalysed by [acyl-carrier-protein] S-malonyltransferase: fabD (Len3610_04715).
